AGORA2 Erwinia psidii IBSBF 435: Alanine and aspartate metabolism
Organism: Erwinia psidii IBSBF 435
9 reactions and 12 genes.

- L-alanine + glyoxylate -> Glycine + Pyruvate in the cytosol. Alanine glyoxylate aminotransferase (irreversible) (EC 2.6.1.44), encoded by Erwinia_psidii_IBSBF_435__.RAST.CDS.1874 and Erwinia_psidii_IBSBF_435__.RAST.CDS.1874.
- L-alanine <-> D-alanine in the cytosol. Alanine Racemase (EC 5.1.1.1), encoded by Erwinia_psidii_IBSBF_435__.RAST.CDS.3602.
- 2 D-alanine + ATP -> ADP + D-Alanyl-D-alanine + proton + hydrogenphosphate in the cytosol. D-alanine--D-alanine ligase (EC 6.3.2.4), no gene assigned.
- D-alanine + Flavin adenine dinucleotide oxidized + Water -> Flavin adenine dinucleotide reduced + Ammonium + Pyruvate in the cytosol. D-Amino acid dehydrogenase (EC 1.4.99.1), encoded by Erwinia_psidii_IBSBF_435__.RAST.CDS.3942 or Erwinia_psidii_IBSBF_435__.RAST.CDS.3601.
- L-aspartate + ATP + L-citrulline -> AMP + N(omega)-(L-Arginino)succinate + proton + Diphosphate in the cytosol. Argininosuccinate Synthase (EC 6.3.4.5), encoded by Erwinia_psidii_IBSBF_435__.RAST.CDS.1181.
- N(omega)-(L-Arginino)succinate <-> L-arginine + Fumarate in the cytosol. Argininosuccinate Lyase (EC 4.3.2.1), encoded by Erwinia_psidii_IBSBF_435__.RAST.CDS.1180.
- L-aspartate + ATP + L-glutamine + Water -> AMP + L-asparagine + L-glutamate + proton + Diphosphate in the cytosol. Asparagine Synthase (Glutamine-Hydrolysing) (EC 6.3.5.4), encoded by Erwinia_psidii_IBSBF_435__.RAST.CDS.903 or Erwinia_psidii_IBSBF_435__.RAST.CDS.2185.
- 2-Oxoglutarate + L-aspartate <-> L-glutamate + Oxaloacetate in the cytosol. Aspartate Transaminase (EC 2.6.1.1), encoded by Erwinia_psidii_IBSBF_435__.RAST.CDS.4246.
- L-aspartate -> Fumarate + Ammonium in the cytosol. L-aspartase (EC 4.3.1.1), encoded by Erwinia_psidii_IBSBF_435__.RAST.CDS.1436 or Erwinia_psidii_IBSBF_435__.RAST.CDS.1435 or Erwinia_psidii_IBSBF_435__.RAST.CDS.4551.

Genes: Erwinia_psidii_IBSBF_435__.RAST.CDS.1874, Erwinia_psidii_IBSBF_435__.RAST.CDS.3602, Erwinia_psidii_IBSBF_435__.RAST.CDS.1180, Erwinia_psidii_IBSBF_435__.RAST.CDS.1181, Erwinia_psidii_IBSBF_435__.RAST.CDS.903, Erwinia_psidii_IBSBF_435__.RAST.CDS.2185, Erwinia_psidii_IBSBF_435__.RAST.CDS.1436, Erwinia_psidii_IBSBF_435__.RAST.CDS.1435, Erwinia_psidii_IBSBF_435__.RAST.CDS.4551, Erwinia_psidii_IBSBF_435__.RAST.CDS.4246, Erwinia_psidii_IBSBF_435__.RAST.CDS.3942, Erwinia_psidii_IBSBF_435__.RAST.CDS.3601